L-methionine biosynthesis via salvage pathway in Luteimonas terrae

Class: Amino-acid biosynthesis. Proteins placed by automatic annotation (unreviewed entries).

Sub-pathway: L-methionine from S-methyl-5-thio-alpha-D-ribose 1-phosphate
Step 1 of 6: S-methyl-5-thioribose-1-phosphate isomerase (EC 5.3.1.23). Genes: mtnA (E2F49_04890, A0A4R5UDK3)
  5-(methylsulfanyl)-alpha-D-ribose 1-phosphate = 5-(methylsulfanyl)-D-ribulose 1-phosphate [RHEA:19989]
  5-deoxy-alpha-D-ribose 1-phosphate = 5-deoxy-D-ribulose 1-phosphate [RHEA:61296]
Step 2 of 6: methylthioribulose 1-phosphate dehydratase (EC 4.2.1.109). Genes: mtnB (E2F49_02825, A0A4R5UCK4)
  5-(methylsulfanyl)-D-ribulose 1-phosphate = 5-methylsulfanyl-2,3-dioxopentyl phosphate + H2O [RHEA:15549]
Step 3 of 6: acireductone synthase (EC 3.1.3.77). Genes: mtnC (E2F49_02815, A0A4V3ANU1)
  5-methylsulfanyl-2,3-dioxopentyl phosphate + H2O = 1,2-dihydroxy-5-(methylsulfanyl)pent-1-en-3-one + phosphate [RHEA:21700]
Step 5 of 6: acireductone dioxygenase (Fe(2+)-requiring) (EC 1.13.11.54); acireductone dioxygenase (Ni(2+)-requiring) (EC 1.13.11.53). Genes: mtnD (E2F49_02820, A0A4R5UCS1)
  1,2-dihydroxy-5-(methylsulfanyl)pent-1-en-3-one + O2 = 4-methylsulfanyl-2-oxobutanoate + formate + 2 H(+) [RHEA:24504]
  1,2-dihydroxy-5-(methylsulfanyl)pent-1-en-3-one + O2 = 3-(methylsulfanyl)propanoate + CO + formate + 2 H(+) [RHEA:14161]
